Organism: Musa acuminata
Source: PlantRegMap (part 4 of 5)
Method: promoter scan with the factor's binding motif, no further support

Genes with the motif in their promoter, continued:
GSMUA_Achr6G11300_001, GSMUA_Achr6G11420_001, GSMUA_Achr6G11480_001, GSMUA_Achr6G11580_001, GSMUA_Achr6G11670_001, GSMUA_Achr6G11680_001, GSMUA_Achr6G11710_001, GSMUA_Achr6G11760_001, GSMUA_Achr6G11810_001, GSMUA_Achr6G11830_001, GSMUA_Achr6G11850_001, GSMUA_Achr6G11870_001, GSMUA_Achr6G11930_001, GSMUA_Achr6G11960_001, GSMUA_Achr6G12250_001, GSMUA_Achr6G12260_001, GSMUA_Achr6G12290_001, GSMUA_Achr6G12370_001, GSMUA_Achr6G12420_001, GSMUA_Achr6G12450_001, GSMUA_Achr6G12620_001, GSMUA_Achr6G12790_001, GSMUA_Achr6G12810_001, GSMUA_Achr6G12820_001, GSMUA_Achr6G12830_001,
GSMUA_Achr6G12860_001, GSMUA_Achr6G12940_001, GSMUA_Achr6G12980_001, GSMUA_Achr6G13000_001, GSMUA_Achr6G13010_001, GSMUA_Achr6G13040_001, GSMUA_Achr6G13050_001, GSMUA_Achr6G13120_001, GSMUA_Achr6G13210_001, GSMUA_Achr6G13230_001, GSMUA_Achr6G13290_001, GSMUA_Achr6G13300_001, GSMUA_Achr6G13330_001, GSMUA_Achr6G13390_001, GSMUA_Achr6G13400_001, GSMUA_Achr6G13420_001, GSMUA_Achr6G13450_001, GSMUA_Achr6G13520_001, GSMUA_Achr6G13550_001, GSMUA_Achr6G13580_001, GSMUA_Achr6G13600_001, GSMUA_Achr6G13700_001, GSMUA_Achr6G13920_001, GSMUA_Achr6G13930_001, GSMUA_Achr6G13990_001,
GSMUA_Achr6G14140_001, GSMUA_Achr6G14220_001, GSMUA_Achr6G14240_001, GSMUA_Achr6G14280_001, GSMUA_Achr6G14340_001, GSMUA_Achr6G14360_001, GSMUA_Achr6G14400_001, GSMUA_Achr6G14420_001, GSMUA_Achr6G14450_001, GSMUA_Achr6G14480_001, GSMUA_Achr6G14510_001, GSMUA_Achr6G14530_001, GSMUA_Achr6G14610_001, GSMUA_Achr6G14670_001, GSMUA_Achr6G14680_001, GSMUA_Achr6G14690_001, GSMUA_Achr6G14720_001, GSMUA_Achr6G14750_001, GSMUA_Achr6G14780_001, GSMUA_Achr6G14800_001, GSMUA_Achr6G14830_001, GSMUA_Achr6G14840_001, GSMUA_Achr6G14870_001, GSMUA_Achr6G14960_001, GSMUA_Achr6G15000_001,
GSMUA_Achr6G15180_001, GSMUA_Achr6G15280_001, GSMUA_Achr6G15290_001, GSMUA_Achr6G15310_001, GSMUA_Achr6G15312_001, GSMUA_Achr6G15313_001, GSMUA_Achr6G15320_001, GSMUA_Achr6G15330_001, GSMUA_Achr6G15340_001, GSMUA_Achr6G15370_001, GSMUA_Achr6G15392_001, GSMUA_Achr6G15393_001, GSMUA_Achr6G15430_001, GSMUA_Achr6G15530_001, GSMUA_Achr6G15540_001, GSMUA_Achr6G15570_001, GSMUA_Achr6G15580_001, GSMUA_Achr6G15610_001, GSMUA_Achr6G15650_001, GSMUA_Achr6G15740_001, GSMUA_Achr6G15760_001, GSMUA_Achr6G15770_001, GSMUA_Achr6G15790_001, GSMUA_Achr6G15800_001, GSMUA_Achr6G15830_001,
GSMUA_Achr6G16050_001, GSMUA_Achr6G16070_001, GSMUA_Achr6G16170_001, GSMUA_Achr6G16190_001, GSMUA_Achr6G16230_001, GSMUA_Achr6G16250_001, GSMUA_Achr6G16350_001, GSMUA_Achr6G16360_001, GSMUA_Achr6G16370_001, GSMUA_Achr6G16410_001, GSMUA_Achr6G16420_001, GSMUA_Achr6G16430_001, GSMUA_Achr6G16610_001, GSMUA_Achr6G16660_001, GSMUA_Achr6G16760_001, GSMUA_Achr6G16830_001, GSMUA_Achr6G16840_001, GSMUA_Achr6G16900_001, GSMUA_Achr6G17340_001, GSMUA_Achr6G17410_001, GSMUA_Achr6G17520_001, GSMUA_Achr6G17530_001, GSMUA_Achr6G17700_001, GSMUA_Achr6G17740_001, GSMUA_Achr6G17820_001,
GSMUA_Achr6G17850_001, GSMUA_Achr6G18020_001, GSMUA_Achr6G18030_001, GSMUA_Achr6G18120_001, GSMUA_Achr6G18130_001, GSMUA_Achr6G18180_001, GSMUA_Achr6G18250_001, GSMUA_Achr6G18260_001, GSMUA_Achr6G18370_001, GSMUA_Achr6G18540_001, GSMUA_Achr6G18710_001, GSMUA_Achr6G18720_001, GSMUA_Achr6G18760_001, GSMUA_Achr6G18890_001, GSMUA_Achr6G19000_001, GSMUA_Achr6G19080_001, GSMUA_Achr6G19160_001, GSMUA_Achr6G19180_001, GSMUA_Achr6G19190_001, GSMUA_Achr6G19220_001, GSMUA_Achr6G19260_001, GSMUA_Achr6G19270_001, GSMUA_Achr6G19290_001, GSMUA_Achr6G19300_001, GSMUA_Achr6G19320_001,
GSMUA_Achr6G19480_001, GSMUA_Achr6G19520_001, GSMUA_Achr6G19540_001, GSMUA_Achr6G19550_001, GSMUA_Achr6G19770_001, GSMUA_Achr6G20210_001, GSMUA_Achr6G20230_001, GSMUA_Achr6G20320_001, GSMUA_Achr6G20400_001, GSMUA_Achr6G20440_001, GSMUA_Achr6G20510_001, GSMUA_Achr6G20570_001, GSMUA_Achr6G20580_001, GSMUA_Achr6G20710_001, GSMUA_Achr6G20840_001, GSMUA_Achr6G20880_001, GSMUA_Achr6G21060_001, GSMUA_Achr6G21090_001, GSMUA_Achr6G21110_001, GSMUA_Achr6G21140_001, GSMUA_Achr6G21220_001, GSMUA_Achr6G21240_001, GSMUA_Achr6G21300_001, GSMUA_Achr6G21480_001, GSMUA_Achr6G21530_001,
GSMUA_Achr6G21590_001, GSMUA_Achr6G21600_001, GSMUA_Achr6G21660_001, GSMUA_Achr6G21670_001, GSMUA_Achr6G21810_001, GSMUA_Achr6G21850_001, GSMUA_Achr6G21960_001, GSMUA_Achr6G22070_001, GSMUA_Achr6G22110_001, GSMUA_Achr6G22190_001, GSMUA_Achr6G22240_001, GSMUA_Achr6G22290_001, GSMUA_Achr6G22300_001, GSMUA_Achr6G22390_001, GSMUA_Achr6G22450_001, GSMUA_Achr6G22660_001, GSMUA_Achr6G22700_001, GSMUA_Achr6G22810_001, GSMUA_Achr6G22890_001, GSMUA_Achr6G23140_001, GSMUA_Achr6G23260_001, GSMUA_Achr6G23280_001, GSMUA_Achr6G23510_001, GSMUA_Achr6G23522_001, GSMUA_Achr6G23530_001,
GSMUA_Achr6G23550_001, GSMUA_Achr6G23590_001, GSMUA_Achr6G23600_001, GSMUA_Achr6G23650_001, GSMUA_Achr6G23770_001, GSMUA_Achr6G23870_001, GSMUA_Achr6G23890_001, GSMUA_Achr6G23990_001, GSMUA_Achr6G24050_001, GSMUA_Achr6G24190_001, GSMUA_Achr6G24210_001, GSMUA_Achr6G24230_001, GSMUA_Achr6G24270_001, GSMUA_Achr6G24440_001, GSMUA_Achr6G24710_001, GSMUA_Achr6G24730_001, GSMUA_Achr6G24740_001, GSMUA_Achr6G24780_001, GSMUA_Achr6G24810_001, GSMUA_Achr6G24830_001, GSMUA_Achr6G24950_001, GSMUA_Achr6G24980_001, GSMUA_Achr6G25130_001, GSMUA_Achr6G25220_001, GSMUA_Achr6G25240_001,
GSMUA_Achr6G25260_001, GSMUA_Achr6G25290_001, GSMUA_Achr6G25380_001, GSMUA_Achr6G25590_001, GSMUA_Achr6G25610_001, GSMUA_Achr6G25680_001, GSMUA_Achr6G25690_001, GSMUA_Achr6G25710_001, GSMUA_Achr6G25770_001, GSMUA_Achr6G26050_001, GSMUA_Achr6G26060_001, GSMUA_Achr6G26320_001, GSMUA_Achr6G26340_001, GSMUA_Achr6G26360_001, GSMUA_Achr6G26380_001, GSMUA_Achr6G26390_001, GSMUA_Achr6G26450_001, GSMUA_Achr6G26500_001, GSMUA_Achr6G26560_001, GSMUA_Achr6G26700_001, GSMUA_Achr6G26740_001, GSMUA_Achr6G26760_001, GSMUA_Achr6G26890_001, GSMUA_Achr6G26940_001, GSMUA_Achr6G27010_001,
GSMUA_Achr6G27030_001, GSMUA_Achr6G27110_001, GSMUA_Achr6G27140_001, GSMUA_Achr6G27160_001, GSMUA_Achr6G27270_001, GSMUA_Achr6G27310_001, GSMUA_Achr6G27360_001, GSMUA_Achr6G27410_001, GSMUA_Achr6G27470_001, GSMUA_Achr6G27510_001, GSMUA_Achr6G27540_001, GSMUA_Achr6G27580_001, GSMUA_Achr6G27650_001, GSMUA_Achr6G27700_001, GSMUA_Achr6G27730_001, GSMUA_Achr6G27750_001, GSMUA_Achr6G27760_001, GSMUA_Achr6G27800_001, GSMUA_Achr6G27810_001, GSMUA_Achr6G27820_001, GSMUA_Achr6G27870_001, GSMUA_Achr6G27890_001, GSMUA_Achr6G27910_001, GSMUA_Achr6G27990_001, GSMUA_Achr6G28020_001,
GSMUA_Achr6G28030_001, GSMUA_Achr6G28050_001, GSMUA_Achr6G28060_001, GSMUA_Achr6G28080_001, GSMUA_Achr6G28370_001, GSMUA_Achr6G28420_001, GSMUA_Achr6G28740_001, GSMUA_Achr6G28790_001, GSMUA_Achr6G29020_001, GSMUA_Achr6G29040_001, GSMUA_Achr6G29130_001, GSMUA_Achr6G29250_001, GSMUA_Achr6G29280_001, GSMUA_Achr6G29380_001, GSMUA_Achr6G29390_001, GSMUA_Achr6G29410_001, GSMUA_Achr6G29420_001, GSMUA_Achr6G29500_001, GSMUA_Achr6G29550_001, GSMUA_Achr6G29560_001, GSMUA_Achr6G29580_001, GSMUA_Achr6G29600_001, GSMUA_Achr6G29660_001, GSMUA_Achr6G29670_001, GSMUA_Achr6G29730_001,
GSMUA_Achr6G29750_001, GSMUA_Achr6G29790_001, GSMUA_Achr6G29892_001, GSMUA_Achr6G30160_001, GSMUA_Achr6G30210_001, GSMUA_Achr6G30230_001, GSMUA_Achr6G30410_001, GSMUA_Achr6G30450_001, GSMUA_Achr6G30480_001, GSMUA_Achr6G30500_001, GSMUA_Achr6G30510_001, GSMUA_Achr6G30540_001, GSMUA_Achr6G30580_001, GSMUA_Achr6G30620_001, GSMUA_Achr6G30670_001, GSMUA_Achr6G30700_001, GSMUA_Achr6G30770_001, GSMUA_Achr6G30840_001, GSMUA_Achr6G30880_001, GSMUA_Achr6G31010_001, GSMUA_Achr6G31060_001, GSMUA_Achr6G31220_001, GSMUA_Achr6G31240_001, GSMUA_Achr6G31420_001, GSMUA_Achr6G31510_001,
GSMUA_Achr6G31530_001, GSMUA_Achr6G31680_001, GSMUA_Achr6G31750_001, GSMUA_Achr6G31840_001, GSMUA_Achr6G31860_001, GSMUA_Achr6G31970_001, GSMUA_Achr6G32080_001, GSMUA_Achr6G32180_001, GSMUA_Achr6G32330_001, GSMUA_Achr6G32380_001, GSMUA_Achr6G32500_001, GSMUA_Achr6G32710_001, GSMUA_Achr6G32730_001, GSMUA_Achr6G32840_001, GSMUA_Achr6G32920_001, GSMUA_Achr6G32930_001, GSMUA_Achr6G32950_001, GSMUA_Achr6G32970_001, GSMUA_Achr6G33050_001, GSMUA_Achr6G33090_001, GSMUA_Achr6G33180_001, GSMUA_Achr6G33220_001, GSMUA_Achr6G33250_001, GSMUA_Achr6G33510_001, GSMUA_Achr6G33550_001,
GSMUA_Achr6G33590_001, GSMUA_Achr6G33710_001, GSMUA_Achr6G33750_001, GSMUA_Achr6G33830_001, GSMUA_Achr6G34120_001, GSMUA_Achr6G34130_001, GSMUA_Achr6G34140_001, GSMUA_Achr6G34170_001, GSMUA_Achr6G34220_001, GSMUA_Achr6G34390_001, GSMUA_Achr6G34410_001, GSMUA_Achr6G34560_001, GSMUA_Achr6G34580_001, GSMUA_Achr6G34630_001, GSMUA_Achr6G34680_001, GSMUA_Achr6G34760_001, GSMUA_Achr6G34840_001, GSMUA_Achr6G34980_001, GSMUA_Achr6G34990_001, GSMUA_Achr6G35000_001, GSMUA_Achr6G35160_001, GSMUA_Achr6G35170_001, GSMUA_Achr6G35240_001, GSMUA_Achr6G35290_001, GSMUA_Achr6G35330_001,
GSMUA_Achr6G35400_001, GSMUA_Achr6G35510_001, GSMUA_Achr6G35560_001, GSMUA_Achr6G35660_001, GSMUA_Achr6G35670_001, GSMUA_Achr6G35740_001, GSMUA_Achr6G35770_001, GSMUA_Achr6G35820_001, GSMUA_Achr6G35850_001, GSMUA_Achr6G35930_001, GSMUA_Achr6G35940_001, GSMUA_Achr6G35950_001, GSMUA_Achr6G35970_001, GSMUA_Achr6G36050_001, GSMUA_Achr6G36350_001, GSMUA_Achr6G36580_001, GSMUA_Achr6G36620_001, GSMUA_Achr6G36710_001, GSMUA_Achr6G36740_001, GSMUA_Achr6G36780_001, GSMUA_Achr6G36830_001, GSMUA_Achr6G36910_001, GSMUA_Achr6G36960_001, GSMUA_Achr7G00120_001, GSMUA_Achr7G00160_001,
GSMUA_Achr7G00180_001, GSMUA_Achr7G00340_001, GSMUA_Achr7G00370_001, GSMUA_Achr7G00390_001, GSMUA_Achr7G00430_001, GSMUA_Achr7G00570_001, GSMUA_Achr7G00580_001, GSMUA_Achr7G00590_001, GSMUA_Achr7G00600_001, GSMUA_Achr7G00620_001, GSMUA_Achr7G00650_001, GSMUA_Achr7G00670_001, GSMUA_Achr7G00710_001, GSMUA_Achr7G00790_001, GSMUA_Achr7G00850_001, GSMUA_Achr7G00890_001, GSMUA_Achr7G00920_001, GSMUA_Achr7G00990_001, GSMUA_Achr7G01050_001, GSMUA_Achr7G01060_001, GSMUA_Achr7G01100_001, GSMUA_Achr7G01160_001, GSMUA_Achr7G01190_001, GSMUA_Achr7G01220_001, GSMUA_Achr7G01270_001,
GSMUA_Achr7G01410_001, GSMUA_Achr7G01430_001, GSMUA_Achr7G01560_001, GSMUA_Achr7G01810_001, GSMUA_Achr7G01850_001, GSMUA_Achr7G01860_001, GSMUA_Achr7G01960_001, GSMUA_Achr7G02060_001, GSMUA_Achr7G02230_001, GSMUA_Achr7G02310_001, GSMUA_Achr7G02490_001, GSMUA_Achr7G02510_001, GSMUA_Achr7G02560_001, GSMUA_Achr7G02580_001, GSMUA_Achr7G02590_001, GSMUA_Achr7G02610_001, GSMUA_Achr7G02800_001, GSMUA_Achr7G02810_001, GSMUA_Achr7G02820_001, GSMUA_Achr7G03060_001, GSMUA_Achr7G03150_001, GSMUA_Achr7G03170_001, GSMUA_Achr7G03340_001, GSMUA_Achr7G03430_001, GSMUA_Achr7G03640_001,
GSMUA_Achr7G03670_001, GSMUA_Achr7G03760_001, GSMUA_Achr7G03770_001, GSMUA_Achr7G03780_001, GSMUA_Achr7G03860_001, GSMUA_Achr7G03880_001, GSMUA_Achr7G03940_001, GSMUA_Achr7G03990_001, GSMUA_Achr7G04020_001, GSMUA_Achr7G04130_001, GSMUA_Achr7G04330_001, GSMUA_Achr7G04410_001, GSMUA_Achr7G04470_001, GSMUA_Achr7G04502_001, GSMUA_Achr7G04510_001, GSMUA_Achr7G04520_001, GSMUA_Achr7G04620_001, GSMUA_Achr7G04660_001, GSMUA_Achr7G04670_001, GSMUA_Achr7G04770_001, GSMUA_Achr7G04890_001, GSMUA_Achr7G04990_001, GSMUA_Achr7G05030_001, GSMUA_Achr7G05070_001, GSMUA_Achr7G05080_001,
GSMUA_Achr7G05100_001, GSMUA_Achr7G05210_001, GSMUA_Achr7G05220_001, GSMUA_Achr7G05260_001, GSMUA_Achr7G05330_001, GSMUA_Achr7G05400_001, GSMUA_Achr7G05410_001, GSMUA_Achr7G05450_001, GSMUA_Achr7G05460_001, GSMUA_Achr7G05490_001, GSMUA_Achr7G05520_001, GSMUA_Achr7G05590_001, GSMUA_Achr7G05600_001, GSMUA_Achr7G05610_001, GSMUA_Achr7G05660_001, GSMUA_Achr7G05730_001, GSMUA_Achr7G05770_001, GSMUA_Achr7G05830_001, GSMUA_Achr7G05840_001, GSMUA_Achr7G05880_001, GSMUA_Achr7G05890_001, GSMUA_Achr7G05930_001, GSMUA_Achr7G06020_001, GSMUA_Achr7G06450_001, GSMUA_Achr7G06470_001,
GSMUA_Achr7G06570_001, GSMUA_Achr7G06580_001, GSMUA_Achr7G06670_001, GSMUA_Achr7G06800_001, GSMUA_Achr7G06830_001, GSMUA_Achr7G07050_001, GSMUA_Achr7G07150_001, GSMUA_Achr7G07300_001, GSMUA_Achr7G07360_001, GSMUA_Achr7G07410_001, GSMUA_Achr7G07490_001, GSMUA_Achr7G07600_001, GSMUA_Achr7G07610_001, GSMUA_Achr7G07730_001, GSMUA_Achr7G07820_001, GSMUA_Achr7G07850_001, GSMUA_Achr7G07960_001, GSMUA_Achr7G08070_001, GSMUA_Achr7G08120_001, GSMUA_Achr7G08140_001, GSMUA_Achr7G08210_001, GSMUA_Achr7G08250_001, GSMUA_Achr7G08420_001, GSMUA_Achr7G08560_001, GSMUA_Achr7G08730_001,
GSMUA_Achr7G08810_001, GSMUA_Achr7G08900_001, GSMUA_Achr7G09020_001, GSMUA_Achr7G09040_001, GSMUA_Achr7G09070_001, GSMUA_Achr7G09190_001, GSMUA_Achr7G09310_001, GSMUA_Achr7G09370_001, GSMUA_Achr7G09440_001, GSMUA_Achr7G09590_001, GSMUA_Achr7G09620_001, GSMUA_Achr7G09630_001, GSMUA_Achr7G09650_001, GSMUA_Achr7G09850_001, GSMUA_Achr7G09910_001, GSMUA_Achr7G09960_001, GSMUA_Achr7G10010_001, GSMUA_Achr7G10100_001, GSMUA_Achr7G10340_001, GSMUA_Achr7G10370_001, GSMUA_Achr7G10380_001, GSMUA_Achr7G10580_001, GSMUA_Achr7G10640_001, GSMUA_Achr7G10770_001, GSMUA_Achr7G10780_001,
GSMUA_Achr7G10790_001, GSMUA_Achr7G10890_001, GSMUA_Achr7G10930_001, GSMUA_Achr7G10980_001, GSMUA_Achr7G11090_001, GSMUA_Achr7G11100_001, GSMUA_Achr7G11120_001, GSMUA_Achr7G11230_001, GSMUA_Achr7G11350_001, GSMUA_Achr7G11400_001, GSMUA_Achr7G11640_001, GSMUA_Achr7G11830_001, GSMUA_Achr7G11940_001, GSMUA_Achr7G12080_001, GSMUA_Achr7G12090_001, GSMUA_Achr7G12100_001, GSMUA_Achr7G12220_001, GSMUA_Achr7G12300_001, GSMUA_Achr7G12400_001, GSMUA_Achr7G12440_001, GSMUA_Achr7G12500_001, GSMUA_Achr7G12540_001, GSMUA_Achr7G12640_001, GSMUA_Achr7G12690_001, GSMUA_Achr7G12960_001,
GSMUA_Achr7G12980_001, GSMUA_Achr7G13030_001, GSMUA_Achr7G13250_001, GSMUA_Achr7G13260_001, GSMUA_Achr7G13360_001, GSMUA_Achr7G13470_001, GSMUA_Achr7G13490_001, GSMUA_Achr7G13670_001, GSMUA_Achr7G13730_001, GSMUA_Achr7G13740_001, GSMUA_Achr7G13870_001, GSMUA_Achr7G13920_001, GSMUA_Achr7G13950_001, GSMUA_Achr7G14150_001, GSMUA_Achr7G14230_001, GSMUA_Achr7G14300_001, GSMUA_Achr7G14320_001, GSMUA_Achr7G14360_001, GSMUA_Achr7G14390_001, GSMUA_Achr7G14440_001, GSMUA_Achr7G14490_001, GSMUA_Achr7G14690_001, GSMUA_Achr7G14890_001, GSMUA_Achr7G15040_001, GSMUA_Achr7G15190_001,
GSMUA_Achr7G15200_001, GSMUA_Achr7G15350_001, GSMUA_Achr7G15630_001, GSMUA_Achr7G15660_001, GSMUA_Achr7G15670_001, GSMUA_Achr7G15680_001, GSMUA_Achr7G15880_001, GSMUA_Achr7G15900_001, GSMUA_Achr7G15960_001, GSMUA_Achr7G16120_001, GSMUA_Achr7G16210_001, GSMUA_Achr7G16230_001, GSMUA_Achr7G16300_001, GSMUA_Achr7G16340_001, GSMUA_Achr7G16360_001, GSMUA_Achr7G16480_001, GSMUA_Achr7G16500_001, GSMUA_Achr7G16520_001, GSMUA_Achr7G16610_001, GSMUA_Achr7G16630_001, GSMUA_Achr7G16810_001, GSMUA_Achr7G16870_001, GSMUA_Achr7G16980_001, GSMUA_Achr7G17010_001, GSMUA_Achr7G17040_001,
GSMUA_Achr7G17050_001, GSMUA_Achr7G17140_001, GSMUA_Achr7G17340_001, GSMUA_Achr7G17410_001, GSMUA_Achr7G17500_001, GSMUA_Achr7G17560_001, GSMUA_Achr7G17570_001, GSMUA_Achr7G17640_001, GSMUA_Achr7G17670_001, GSMUA_Achr7G17880_001, GSMUA_Achr7G17910_001, GSMUA_Achr7G18030_001, GSMUA_Achr7G18060_001, GSMUA_Achr7G18150_001, GSMUA_Achr7G18270_001, GSMUA_Achr7G18300_001, GSMUA_Achr7G18310_001, GSMUA_Achr7G18350_001, GSMUA_Achr7G18470_001, GSMUA_Achr7G18560_001, GSMUA_Achr7G18590_001, GSMUA_Achr7G18670_001, GSMUA_Achr7G18720_001, GSMUA_Achr7G18730_001, GSMUA_Achr7G18750_001,
GSMUA_Achr7G18900_001, GSMUA_Achr7G18910_001, GSMUA_Achr7G19000_001, GSMUA_Achr7G19020_001, GSMUA_Achr7G19070_001, GSMUA_Achr7G19110_001, GSMUA_Achr7G19120_001, GSMUA_Achr7G19150_001, GSMUA_Achr7G19290_001, GSMUA_Achr7G19310_001, GSMUA_Achr7G19380_001, GSMUA_Achr7G19490_001, GSMUA_Achr7G19620_001, GSMUA_Achr7G19750_001, GSMUA_Achr7G19780_001, GSMUA_Achr7G19870_001, GSMUA_Achr7G20060_001, GSMUA_Achr7G20190_001, GSMUA_Achr7G20310_001, GSMUA_Achr7G20350_001, GSMUA_Achr7G20460_001, GSMUA_Achr7G20570_001, GSMUA_Achr7G20600_001, GSMUA_Achr7G20660_001, GSMUA_Achr7G20700_001,
GSMUA_Achr7G20750_001, GSMUA_Achr7G20780_001, GSMUA_Achr7G20800_001, GSMUA_Achr7G20840_001, GSMUA_Achr7G20860_001, GSMUA_Achr7G20870_001, GSMUA_Achr7G21010_001, GSMUA_Achr7G21070_001, GSMUA_Achr7G21160_001, GSMUA_Achr7G21260_001, GSMUA_Achr7G21270_001, GSMUA_Achr7G21300_001, GSMUA_Achr7G21360_001, GSMUA_Achr7G21380_001, GSMUA_Achr7G21570_001, GSMUA_Achr7G21650_001, GSMUA_Achr7G21700_001, GSMUA_Achr7G21730_001, GSMUA_Achr7G21740_001, GSMUA_Achr7G21800_001, GSMUA_Achr7G22060_001, GSMUA_Achr7G22120_001, GSMUA_Achr7G22130_001, GSMUA_Achr7G22420_001, GSMUA_Achr7G22460_001,
GSMUA_Achr7G22470_001, GSMUA_Achr7G22710_001, GSMUA_Achr7G22730_001, GSMUA_Achr7G22770_001, GSMUA_Achr7G22980_001, GSMUA_Achr7G23030_001, GSMUA_Achr7G23050_001, GSMUA_Achr7G23100_001, GSMUA_Achr7G23230_001, GSMUA_Achr7G23320_001, GSMUA_Achr7G23330_001, GSMUA_Achr7G23700_001, GSMUA_Achr7G23770_001, GSMUA_Achr7G23810_001, GSMUA_Achr7G23830_001, GSMUA_Achr7G23880_001, GSMUA_Achr7G23890_001, GSMUA_Achr7G24050_001, GSMUA_Achr7G24210_001, GSMUA_Achr7G24230_001, GSMUA_Achr7G24250_001, GSMUA_Achr7G24370_001, GSMUA_Achr7G24380_001, GSMUA_Achr7G24420_001, GSMUA_Achr7G24500_001,
GSMUA_Achr7G24590_001, GSMUA_Achr7G24620_001, GSMUA_Achr7G24740_001, GSMUA_Achr7G24830_001, GSMUA_Achr7G24840_001, GSMUA_Achr7G24850_001, GSMUA_Achr7G24950_001, GSMUA_Achr7G24970_001, GSMUA_Achr7G25000_001, GSMUA_Achr7G25010_001, GSMUA_Achr7G25110_001, GSMUA_Achr7G25130_001, GSMUA_Achr7G25330_001, GSMUA_Achr7G25500_001, GSMUA_Achr7G25510_001, GSMUA_Achr7G25560_001, GSMUA_Achr7G25620_001, GSMUA_Achr7G25670_001, GSMUA_Achr7G25770_001, GSMUA_Achr7G25970_001, GSMUA_Achr7G25990_001, GSMUA_Achr7G26120_001, GSMUA_Achr7G26130_001, GSMUA_Achr7G26140_001, GSMUA_Achr7G26150_001,
GSMUA_Achr7G26240_001, GSMUA_Achr7G26270_001, GSMUA_Achr7G26370_001, GSMUA_Achr7G26390_001, GSMUA_Achr7G26410_001, GSMUA_Achr7G26450_001, GSMUA_Achr7G26460_001, GSMUA_Achr7G26760_001, GSMUA_Achr7G26780_001, GSMUA_Achr7G26810_001, GSMUA_Achr7G26820_001, GSMUA_Achr7G26930_001, GSMUA_Achr7G26960_001, GSMUA_Achr7G26970_001, GSMUA_Achr7G27100_001, GSMUA_Achr7G27110_001, GSMUA_Achr7G27140_001, GSMUA_Achr7G27230_001, GSMUA_Achr7G27470_001, GSMUA_Achr7G27550_001, GSMUA_Achr7G27590_001, GSMUA_Achr7G27630_001, GSMUA_Achr7G27640_001, GSMUA_Achr8G00090_001, GSMUA_Achr8G00130_001,
GSMUA_Achr8G00200_001, GSMUA_Achr8G00360_001, GSMUA_Achr8G00440_001, GSMUA_Achr8G00470_001, GSMUA_Achr8G00510_001, GSMUA_Achr8G00520_001, GSMUA_Achr8G00610_001, GSMUA_Achr8G00950_001, GSMUA_Achr8G00960_001, GSMUA_Achr8G01030_001, GSMUA_Achr8G01040_001, GSMUA_Achr8G01050_001, GSMUA_Achr8G01270_001, GSMUA_Achr8G01280_001, GSMUA_Achr8G01290_001, GSMUA_Achr8G01460_001, GSMUA_Achr8G01570_001, GSMUA_Achr8G01650_001, GSMUA_Achr8G01660_001, GSMUA_Achr8G01750_001, GSMUA_Achr8G01790_001, GSMUA_Achr8G01800_001, GSMUA_Achr8G01850_001, GSMUA_Achr8G01870_001, GSMUA_Achr8G01900_001,
GSMUA_Achr8G01980_001, GSMUA_Achr8G02130_001, GSMUA_Achr8G02160_001, GSMUA_Achr8G02200_001, GSMUA_Achr8G02400_001, GSMUA_Achr8G02430_001, GSMUA_Achr8G02490_001, GSMUA_Achr8G02500_001, GSMUA_Achr8G02600_001, GSMUA_Achr8G02610_001, GSMUA_Achr8G02630_001, GSMUA_Achr8G02710_001, GSMUA_Achr8G02750_001, GSMUA_Achr8G02760_001, GSMUA_Achr8G02810_001, GSMUA_Achr8G02970_001, GSMUA_Achr8G03000_001, GSMUA_Achr8G03030_001, GSMUA_Achr8G03100_001, GSMUA_Achr8G03110_001, GSMUA_Achr8G03240_001, GSMUA_Achr8G03410_001, GSMUA_Achr8G03420_001, GSMUA_Achr8G03430_001, GSMUA_Achr8G03550_001,
GSMUA_Achr8G03580_001, GSMUA_Achr8G03720_001, GSMUA_Achr8G03740_001, GSMUA_Achr8G03770_001, GSMUA_Achr8G03830_001, GSMUA_Achr8G03840_001, GSMUA_Achr8G03870_001, GSMUA_Achr8G03910_001, GSMUA_Achr8G04000_001, GSMUA_Achr8G04060_001, GSMUA_Achr8G04130_001, GSMUA_Achr8G04150_001, GSMUA_Achr8G04190_001, GSMUA_Achr8G04200_001, GSMUA_Achr8G04280_001, GSMUA_Achr8G04380_001, GSMUA_Achr8G04520_001, GSMUA_Achr8G04530_001, GSMUA_Achr8G04560_001, GSMUA_Achr8G04590_001, GSMUA_Achr8G04820_001, GSMUA_Achr8G04840_001, GSMUA_Achr8G04850_001, GSMUA_Achr8G05100_001, GSMUA_Achr8G05220_001,
GSMUA_Achr8G05250_001, GSMUA_Achr8G05260_001, GSMUA_Achr8G05270_001, GSMUA_Achr8G05280_001, GSMUA_Achr8G05300_001, GSMUA_Achr8G05360_001, GSMUA_Achr8G05380_001, GSMUA_Achr8G05460_001, GSMUA_Achr8G05530_001, GSMUA_Achr8G05590_001, GSMUA_Achr8G05630_001, GSMUA_Achr8G05650_001, GSMUA_Achr8G05660_001, GSMUA_Achr8G05810_001, GSMUA_Achr8G05820_001, GSMUA_Achr8G05830_001, GSMUA_Achr8G05860_001, GSMUA_Achr8G05890_001, GSMUA_Achr8G05940_001, GSMUA_Achr8G06010_001, GSMUA_Achr8G06090_001, GSMUA_Achr8G06100_001, GSMUA_Achr8G06110_001, GSMUA_Achr8G06230_001, GSMUA_Achr8G06250_001,
GSMUA_Achr8G06400_001, GSMUA_Achr8G06540_001, GSMUA_Achr8G06600_001, GSMUA_Achr8G06640_001, GSMUA_Achr8G06660_001, GSMUA_Achr8G06710_001, GSMUA_Achr8G06720_001, GSMUA_Achr8G06740_001, GSMUA_Achr8G06770_001, GSMUA_Achr8G06920_001, GSMUA_Achr8G06950_001, GSMUA_Achr8G07060_001, GSMUA_Achr8G07070_001, GSMUA_Achr8G07110_001, GSMUA_Achr8G07200_001, GSMUA_Achr8G07280_001, GSMUA_Achr8G07300_001, GSMUA_Achr8G07380_001, GSMUA_Achr8G07490_001, GSMUA_Achr8G07540_001, GSMUA_Achr8G07590_001, GSMUA_Achr8G07800_001, GSMUA_Achr8G07870_001, GSMUA_Achr8G07880_001, GSMUA_Achr8G07960_001,
GSMUA_Achr8G08000_001, GSMUA_Achr8G08070_001, GSMUA_Achr8G08100_001, GSMUA_Achr8G08170_001, GSMUA_Achr8G08180_001, GSMUA_Achr8G08220_001, GSMUA_Achr8G08290_001, GSMUA_Achr8G08390_001, GSMUA_Achr8G08560_001, GSMUA_Achr8G08650_001, GSMUA_Achr8G08690_001, GSMUA_Achr8G09040_001, GSMUA_Achr8G09100_001, GSMUA_Achr8G09210_001, GSMUA_Achr8G09240_001, GSMUA_Achr8G09320_001, GSMUA_Achr8G09450_001, GSMUA_Achr8G09590_001, GSMUA_Achr8G09610_001, GSMUA_Achr8G09620_001, GSMUA_Achr8G09750_001, GSMUA_Achr8G09770_001, GSMUA_Achr8G09780_001, GSMUA_Achr8G10000_001, GSMUA_Achr8G10060_001,
GSMUA_Achr8G10170_001, GSMUA_Achr8G10250_001, GSMUA_Achr8G10330_001, GSMUA_Achr8G10380_001, GSMUA_Achr8G10390_001, GSMUA_Achr8G10440_001, GSMUA_Achr8G10570_001, GSMUA_Achr8G10680_001, GSMUA_Achr8G10700_001, GSMUA_Achr8G10790_001, GSMUA_Achr8G10850_001, GSMUA_Achr8G10900_001, GSMUA_Achr8G10910_001, GSMUA_Achr8G10940_001, GSMUA_Achr8G10960_001, GSMUA_Achr8G10970_001, GSMUA_Achr8G11010_001, GSMUA_Achr8G11020_001, GSMUA_Achr8G11050_001, GSMUA_Achr8G11060_001, GSMUA_Achr8G11070_001, GSMUA_Achr8G11090_001, GSMUA_Achr8G11250_001, GSMUA_Achr8G11260_001, GSMUA_Achr8G11270_001,
GSMUA_Achr8G11300_001, GSMUA_Achr8G11410_001, GSMUA_Achr8G11580_001, GSMUA_Achr8G11620_001, GSMUA_Achr8G11680_001, GSMUA_Achr8G11730_001, GSMUA_Achr8G11770_001, GSMUA_Achr8G11780_001, GSMUA_Achr8G11830_001, GSMUA_Achr8G11890_001, GSMUA_Achr8G11930_001, GSMUA_Achr8G11970_001, GSMUA_Achr8G11980_001, GSMUA_Achr8G12030_001, GSMUA_Achr8G12050_001, GSMUA_Achr8G12060_001, GSMUA_Achr8G12110_001, GSMUA_Achr8G12120_001, GSMUA_Achr8G12130_001, GSMUA_Achr8G12140_001, GSMUA_Achr8G12270_001, GSMUA_Achr8G12350_001, GSMUA_Achr8G12460_001, GSMUA_Achr8G12540_001, GSMUA_Achr8G12630_001,
GSMUA_Achr8G12640_001, GSMUA_Achr8G12820_001, GSMUA_Achr8G12890_001, GSMUA_Achr8G13010_001, GSMUA_Achr8G13060_001, GSMUA_Achr8G13090_001, GSMUA_Achr8G13110_001, GSMUA_Achr8G13140_001, GSMUA_Achr8G13200_001, GSMUA_Achr8G13220_001, GSMUA_Achr8G13240_001, GSMUA_Achr8G13390_001, GSMUA_Achr8G13500_001, GSMUA_Achr8G13910_001, GSMUA_Achr8G13960_001, GSMUA_Achr8G13990_001, GSMUA_Achr8G14010_001, GSMUA_Achr8G14090_001, GSMUA_Achr8G14100_001, GSMUA_Achr8G14250_001, GSMUA_Achr8G14460_001, GSMUA_Achr8G14520_001, GSMUA_Achr8G14680_001, GSMUA_Achr8G14780_001, GSMUA_Achr8G14870_001,
GSMUA_Achr8G14960_001, GSMUA_Achr8G15060_001, GSMUA_Achr8G15240_001, GSMUA_Achr8G15300_001, GSMUA_Achr8G15320_001, GSMUA_Achr8G15430_001, GSMUA_Achr8G15540_001, GSMUA_Achr8G15560_001, GSMUA_Achr8G15590_001, GSMUA_Achr8G15940_001, GSMUA_Achr8G15980_001, GSMUA_Achr8G16110_001, GSMUA_Achr8G16130_001, GSMUA_Achr8G16180_001, GSMUA_Achr8G16230_001, GSMUA_Achr8G16260_001, GSMUA_Achr8G16410_001, GSMUA_Achr8G16420_001, GSMUA_Achr8G16470_001, GSMUA_Achr8G16530_001, GSMUA_Achr8G16580_001, GSMUA_Achr8G16600_001, GSMUA_Achr8G16670_001, GSMUA_Achr8G16730_001, GSMUA_Achr8G16740_001,
GSMUA_Achr8G16790_001, GSMUA_Achr8G16810_001, GSMUA_Achr8G16840_001, GSMUA_Achr8G16870_001, GSMUA_Achr8G16910_001, GSMUA_Achr8G16990_001, GSMUA_Achr8G17020_001, GSMUA_Achr8G17100_001, GSMUA_Achr8G17230_001, GSMUA_Achr8G17260_001, GSMUA_Achr8G17310_001, GSMUA_Achr8G17410_001, GSMUA_Achr8G17602_001, GSMUA_Achr8G17630_001, GSMUA_Achr8G17690_001, GSMUA_Achr8G17740_001, GSMUA_Achr8G17850_001, GSMUA_Achr8G17940_001, GSMUA_Achr8G17990_001, GSMUA_Achr8G18180_001, GSMUA_Achr8G18220_001, GSMUA_Achr8G18250_001, GSMUA_Achr8G18300_001, GSMUA_Achr8G18320_001, GSMUA_Achr8G18350_001,
GSMUA_Achr8G18360_001, GSMUA_Achr8G18440_001, GSMUA_Achr8G18480_001, GSMUA_Achr8G18580_001, GSMUA_Achr8G18610_001, GSMUA_Achr8G18630_001, GSMUA_Achr8G18860_001, GSMUA_Achr8G18890_001, GSMUA_Achr8G18980_001, GSMUA_Achr8G19130_001, GSMUA_Achr8G19140_001, GSMUA_Achr8G19150_001, GSMUA_Achr8G19260_001, GSMUA_Achr8G19290_001, GSMUA_Achr8G19310_001, GSMUA_Achr8G19360_001, GSMUA_Achr8G19390_001, GSMUA_Achr8G19410_001, GSMUA_Achr8G19440_001, GSMUA_Achr8G19450_001, GSMUA_Achr8G19480_001, GSMUA_Achr8G19630_001, GSMUA_Achr8G19690_001, GSMUA_Achr8G19780_001, GSMUA_Achr8G19800_001,
GSMUA_Achr8G19810_001, GSMUA_Achr8G19820_001, GSMUA_Achr8G20000_001, GSMUA_Achr8G20050_001, GSMUA_Achr8G20060_001, GSMUA_Achr8G20070_001, GSMUA_Achr8G20080_001, GSMUA_Achr8G20140_001, GSMUA_Achr8G20150_001, GSMUA_Achr8G20220_001, GSMUA_Achr8G20230_001, GSMUA_Achr8G20250_001, GSMUA_Achr8G20252_001, GSMUA_Achr8G20300_001, GSMUA_Achr8G20410_001, GSMUA_Achr8G20600_001, GSMUA_Achr8G20610_001, GSMUA_Achr8G20630_001, GSMUA_Achr8G20670_001, GSMUA_Achr8G20720_001, GSMUA_Achr8G20750_001, GSMUA_Achr8G20850_001, GSMUA_Achr8G20860_001, GSMUA_Achr8G20880_001, GSMUA_Achr8G20970_001,
GSMUA_Achr8G20980_001, GSMUA_Achr8G21030_001, GSMUA_Achr8G21040_001, GSMUA_Achr8G21070_001, GSMUA_Achr8G21190_001, GSMUA_Achr8G21220_001, GSMUA_Achr8G21380_001, GSMUA_Achr8G21430_001, GSMUA_Achr8G21600_001, GSMUA_Achr8G21860_001, GSMUA_Achr8G22050_001, GSMUA_Achr8G22080_001, GSMUA_Achr8G22130_001, GSMUA_Achr8G22150_001, GSMUA_Achr8G22260_001, GSMUA_Achr8G22290_001, GSMUA_Achr8G22440_001, GSMUA_Achr8G22480_001, GSMUA_Achr8G22510_001, GSMUA_Achr8G22550_001, GSMUA_Achr8G22600_001, GSMUA_Achr8G22640_001, GSMUA_Achr8G22680_001, GSMUA_Achr8G22720_001, GSMUA_Achr8G22770_001

Regulon: GSMUA_Achr2G10490_001 targets
